# Exopolysaccharide biosynthesis - Nitrospira japonica
KEGG pathway nja00543
Organism: Nitrospira japonica (Prokaryotes > Bacteria > Nitrospirota > Nitrospira)
Derived from the reference map by orthology, which does not show that the pathway is active here.
Class: Metabolism > Glycan biosynthesis and metabolism

Extracellular polysaccharides or exopolysaccharides (EPS) are diverse macromolecules synthesized by microorganisms and secreted into the surrounding environment. Major parts of biofilms for bacterial communities are formed by exopolysaccharides, such as colonic acid, alginate, Psl polysaccharide, poly-N-acetyl-glucosamine and vibrio polysaccharide. Other examples of EPSs include amylovoran and stewartan in plant-pathogenic bacteria, as well as industrially used xanthan.

## Genes
* NSJP_0232: putative Phospho-N-acetylmuramoyl-pentapeptide-transferase [K02851; EC 2.7.8.33, 2.7.8.35]
* NSJP_3447: putative Undecaprenyl-phosphate alpha-N-acetylglucosaminyl 1-phosphate transferase (Modular protein) [K02851; EC 2.7.8.33, 2.7.8.35]
* NSJP_2981: Membrane bound O-acyl transferase MBOAT family protein [K19294]
* NSJP_2218: putative Peptidoglycan O-acetyltransferase [K19294]
* cysE (NSJP_4112): Serine acetyltransferase [K00640; EC 2.3.1.30]
* srpH (NSJP_2813): Serine acetyltransferase, plasmid [K00640; EC 2.3.1.30]
